Organism: Rubrivirga marina. Proteins placed by automatic annotation (unreviewed entries).

Sub-pathway: L-leucine from 3-methyl-2-oxobutanoate
Step 3 of 4: 3-isopropylmalate dehydrogenase (EC 1.1.1.85). Genes: leuB (BSZ37_01285, A0A271IVN2)
  (2R,3S)-3-isopropylmalate + NAD(+) = 4-methyl-2-oxopentanoate + CO2 + NADH [RHEA:32271]
Step 4 of 4: branched-chain-amino-acid transaminase (EC 2.6.1.42). Genes: ilvE (BSZ37_06120, A0A271IYL1)
  L-valine + 2-oxoglutarate = 3-methyl-2-oxobutanoate + L-glutamate [RHEA:24813]
  L-isoleucine + 2-oxoglutarate = (S)-3-methyl-2-oxopentanoate + L-glutamate [RHEA:24801]
  L-leucine + 2-oxoglutarate = 4-methyl-2-oxopentanoate + L-glutamate [RHEA:18321]

Pathway: L-leucine biosynthesis (amino-acid biosynthesis) in Rubrivirga marina.
